Organism: Streptomyces triticirhizae. Proteins placed by automatic annotation (unreviewed entries).

Member: galactokinase (EC 2.7.1.6). Genes: galK (EBN88_18915, A0A3M2LN09)
  alpha-D-galactose + ATP = alpha-D-galactose 1-phosphate + ADP + H(+) [RHEA:13553]
Member: UDP-glucose--hexose-1-phosphate uridylyltransferase (EC 2.7.7.12). Genes: galT (EBN88_18905, A0A3M2LKX0)
  alpha-D-galactose 1-phosphate + UDP-alpha-D-glucose = alpha-D-glucose 1-phosphate + UDP-alpha-D-galactose [RHEA:13989]
Member: UDP-glucose 4-epimerase (EC 5.1.3.2). Genes: galE (EBN88_26150, A0A3M2L333), galE (EBN88_18910, A0A3M2LJ29)
  UDP-alpha-D-glucose = UDP-alpha-D-galactose [RHEA:22168]

Pathway: galactose metabolism (carbohydrate metabolism) in Streptomyces triticirhizae.
